# Photosynthesis > photophosphorylation > photosystem II > PS-II complex > reaction center complex

Organism: Selaginella moellendorffii
Source: MapMan bin assignment (PLAZA 5.0)

Photosynthesis > photophosphorylation > photosystem II > PS-II complex > reaction center complex > component D1/PsbA (1):
SMO086G0002

Photosynthesis > photophosphorylation > photosystem II > PS-II complex > reaction center complex > component D2/PsbD (1):
SMO086G0033

Photosynthesis > photophosphorylation > photosystem II > PS-II complex > reaction center complex > component CP43/PsbC (1):
- SMO086G0024

Photosynthesis > photophosphorylation > photosystem II > PS-II complex > reaction center complex > cytochrome b559 heterodimer (1):
- SMO086G0039

Identifier: 1.1.1.2.1
Parent bin: Photosynthesis > photophosphorylation > photosystem II > PS-II complex
Child terms with annotated genes: Photosynthesis > photophosphorylation > photosystem II > PS-II complex > reaction center complex > component D1/PsbA (1); Photosynthesis > photophosphorylation > photosystem II > PS-II complex > reaction center complex > component D2/PsbD (1); Photosynthesis > photophosphorylation > photosystem II > PS-II complex > reaction center complex > component CP43/PsbC (1); Photosynthesis > photophosphorylation > photosystem II > PS-II complex > reaction center complex > cytochrome b559 heterodimer (1)
